L-lysine biosynthesis via AAA pathway in Salipiger marinus

Class: Amino-acid biosynthesis. Proteins placed by automatic annotation (unreviewed entries).

Sub-pathway: L-lysine from L-alpha-aminoadipate (fungal route)
Step 3 of 3: saccharopine dehydrogenase (NAD(+), L-lysine-forming) (EC 1.5.1.7). Genes: SAMN04487993_100668 (A0A1G8LB50)
  L-saccharopine + NAD(+) + H2O = L-lysine + 2-oxoglutarate + NADH + H(+) [RHEA:12440]
